Siroheme biosynthesis in Amanita muscaria Koide BX008

Class: Porphyrin-containing compound metabolism. Proteins placed by automatic annotation (unreviewed entries).

Sub-pathway: sirohydrochlorin from precorrin-2
Step 1 of 1: precorrin-2 dehydrogenase (EC 1.3.1.76). Genes: M378DRAFT_157154 (A0A0C2XLE5)
  precorrin-2 + NAD(+) = sirohydrochlorin + NADH + 2 H(+) [RHEA:15613]
